Galactose metabolism - Caulobacter mirabilis
KEGG pathway cmb00052
Organism: Caulobacter mirabilis (Prokaryotes > Bacteria > Alphaproteobacteria > Caulobacter)
The steps and any description are KEGG's general ones. This genome's genes are matched to them by orthology.
Class: Metabolism > Carbohydrate metabolism

[Reactions]
UDP-alpha-D-galactose <=> UDP-glucose. UDP-glucose <=> UDP-alpha-D-galactose (R00291, EC 5.1.3.2). Catalysed by UDP-glucose 4-epimerase: galE (CSW64_18415).
alpha-D-Glucose <=> alpha-D-Glucose 6-phosphate. ATP + alpha-D-Glucose <=> ADP + alpha-D-Glucose 6-phosphate (R01786, EC 2.7.1.2). Catalysed by glucokinase: CSW64_08275.
Sucrose => D-Glucose + D-Fructose. Sucrose + H2O <=> D-Fructose + D-Glucose (R00801, EC 3.2.1.20). Catalysed by alpha-glucosidase: CSW64_02180.
D-Glucose 1-phosphate <=> UDP-glucose. UTP + D-Glucose 1-phosphate <=> Diphosphate + UDP-glucose (R00289, EC 2.7.7.9). Catalysed by UTP--glucose-1-phosphate uridylyltransferase: CSW64_17010.
D-Glucose 1-phosphate <=> alpha-D-Glucose 6-phosphate (R00959, EC 5.4.2.2). Catalysed by phosphomannomutase / phosphoglucomutase: CSW64_16960.
